Pathway: Nucleotide excision repair - Merops nubicus (carmine bee-eater)
KEGG pathway mnb03420
Organism: Merops nubicus (carmine bee-eater) (Eukaryotes > Animals > Birds > other Telluraves)
Genes are placed on KEGG's reference pathway by orthology. The organism may not use every step.
Class: Genetic Information Processing > Replication and repair

## Genes
* CUL4B (103770356): cullin-4B [K10609]
* CUL4A (103779131): LOW QUALITY PROTEIN: cullin-4A [K10609]
* DDB1 (103782412): DNA damage-binding protein 1 [K10610]
* DDB2 (103773491): DNA damage-binding protein 2 [K10140]
* XPC (103781609): DNA repair protein complementing XP-C cells [K10838]
* RAD23B (103773009): UV excision repair protein RAD23 homolog B [K10839]
* 103777735: centrin-2 [K10840]
* 103774642: UV-stimulated scaffold protein A-like [K23720]
* 103779515: UV-stimulated scaffold protein A-like [K23720]
* POLR2B (103776678): DNA-directed RNA polymerase II subunit RPB2 [K03010; EC 2.7.7.6]
* POLR2C (103770779): DNA-directed RNA polymerase II subunit RPB3 [K03011]
* POLR2D (103778999): DNA-directed RNA polymerase II subunit RPB4 [K03012]
* POLR2F (103776615): DNA-directed RNA polymerases I, II, and III subunit RPABC2 [K03014]
* POLR2H (103778176): DNA-directed RNA polymerases I, II, and III subunit RPABC3 isoform X1 [K03016]
* POLR2K (103770387): DNA-directed RNA polymerases I, II, and III subunit RPABC4 [K03009]
* POLR2J (103780999): DNA-directed RNA polymerase II subunit RPB11-a [K03008]
* POLR2M (103782015): protein GRINL1A [K21987]
* CDK7 (103777677): cyclin-dependent kinase 7 [K02202; EC 2.7.11.22, 2.7.11.23]
* MNAT1 (103774243): CDK-activating kinase assembly factor MAT1 [K10842]
* CCNH (103771228): cyclin-H [K06634]
* ERCC3 (103768007): TFIIH basal transcription factor complex helicase XPB subunit [K10843; EC 5.6.2.4]
* GTF2H5 (103779451): general transcription factor IIH subunit 5 [K10845]
* GTF2H1 (103778716): general transcription factor IIH subunit 1 [K03141]
* 103780613: general transcription factor IIH subunit 2 [K03142]
* GTF2H3 (103775694): general transcription factor IIH subunit 3 [K03143]
* RPA1 (103782477): replication protein A 70 kDa DNA-binding subunit [K07466]
* RPA2 (103777911): replication protein A 32 kDa subunit [K10739]
* RPA3 (103775774): replication protein A 14 kDa subunit [K10740]
* ERCC4 (103781831): DNA repair endonuclease XPF [K10848; EC 3.1.-.-]
* POLD3 (103773069): DNA polymerase delta subunit 3 [K03504]
* POLE2 (103768697): DNA polymerase epsilon subunit 2 [K02325; EC 2.7.7.7]
* PCNA (103774953): proliferating cell nuclear antigen [K04802]
* RFC1 (103770499): replication factor C subunit 1 [K10754]
* RFC4 (103772419): replication factor C subunit 4 [K10755]
* RFC2 (103778910): replication factor C subunit 2 [K10755]
* RFC5 (103769475): replication factor C subunit 5 [K10756]
* RFC3 (103778853): replication factor C subunit 3 [K10756]
